Alpha-ribazole biosynthesis in Bradyrhizobium retamae

Class: Nucleoside biosynthesis. Proteins placed by automatic annotation (unreviewed entries).

Sub-pathway: alpha-ribazole from 5,6-dimethylbenzimidazole
Step 1 of 2: nicotinate-nucleotide--dimethylbenzimidazole phosphoribosyltransferase (EC 2.4.2.21). Genes: cobT (CQ13_32040, A0A0R3MMG1)
  5,6-dimethylbenzimidazole + nicotinate beta-D-ribonucleotide = alpha-ribazole 5'-phosphate + nicotinate + H(+) [RHEA:11196]
